EMBL GEMs Hymenobacter sedentarius DG5B: Glycine, serine, alanine, and threonine metabolism
Organism: Hymenobacter sedentarius DG5B
3 reactions and 2 genes.
The model file names no subsystems; reactions are grouped by the subsystem or pathway that their identifiers have in BiGG, VMH, KEGG or MetaCyc, so a group may be only a fragment of its pathway.

reaction | equation | compartment | EC | gene rule | PMID
GLYATi: Glycine C acetyltransferase  irreversible | L-2-Amino-3-oxobutanoate + CoA => Acetyl-CoA + Glycine | cytosol | 2.3.1.37 | WP_068191018.1 | -
THRA2i: L-allo-Threonine Aldolase | L-Allo-threonine => Acetaldehyde + Glycine | cytosol | 4.1.2.5 | WP_068190680.1 | -
THRAi: Threonine aldolase | L-Threonine => Acetaldehyde + Glycine | cytosol | 4.1.2.5 | WP_068190680.1 | -